AGORA2 Lactobacillus pontis DSM 8475: Glyoxylate and dicarboxylate metabolism
Organism: Lactobacillus pontis DSM 8475
4 reactions and 2 genes.
Reactions are grouped by the subsystem they have in other AGORA2 strains.

1. Glycolate dehydrogenase (NAD), EC 1.1.1.26
   glyoxylate + H+ + NADH => glycolate + NAD+  (cytoplasm)
   Genes: FD34_RS06800 and FD34_RS06800

2. Glycolate Dehydrogenase (NADP), EC 1.1.1.79
   glyoxylate + H+ + NADPH => glycolate + NADP+  (cytoplasm)
   Genes: FD34_RS06800 and FD34_RS06800

3. tartronate semialdehyde reductase irreversible
   2-Hydroxy-3-oxopropanoate + H+ + NADH => D-glycerate + NAD+  (cytoplasm)
   Genes: FD34_RS00175

4. tartronate semialdehyde reductase, NADP, EC 1.1.1.60
   2-Hydroxy-3-oxopropanoate + H+ + NADPH <=> D-glycerate + NADP+  (cytoplasm)
   Genes: FD34_RS00175

Genes: FD34_RS06800, FD34_RS00175